A KEGG organism pathway
Organism: Streptomyces gilvosporeus (Prokaryotes > Bacteria > Actinomycetota > Streptomyces)
Derived from the reference map by orthology, which does not show that the pathway is active here.

Reaction sequence 1 (genes listed for only part of it):
(1) Pyruvate => (R)-2-Methylmalate. Reaction R07399. No gene is listed for this step.
(2) (R)-2-Methylmalate <=> 2-Methylmaleate. (R)-2-Methylmalate <=> 2-Methylmaleate + H2O (R03896, EC 4.2.1.35). Catalysed by 3-isopropylmalate/(R)-2-methylmalate dehydratase large subunit: B1H19_28435; 3-isopropylmalate/(R)-2-methylmalate dehydratase small subunit: B1H19_28440.
(3) 2-Methylmaleate <=> D-erythro-3-Methylmalate. 2-Methylmaleate + H2O <=> D-erythro-3-Methylmalate (R03898, EC 4.2.1.35). Catalysed by 3-isopropylmalate/(R)-2-methylmalate dehydratase large subunit: B1H19_28435; 3-isopropylmalate/(R)-2-methylmalate dehydratase small subunit: B1H19_28440.
(4) D-erythro-3-Methylmalate <=> 2-Oxobutanoate. 2-Oxobutanoate + CO2 + NADH + H+ <=> D-erythro-3-Methylmalate + NAD+ (R00994, EC 1.1.1.85). Catalysed by 3-isopropylmalate dehydrogenase: B1H19_28265.

Further reactions:
Pyruvate => (S)-2-Acetolactate. (S)-2-Acetolactate + CO2 <=> 2 Pyruvate (R00226, EC 2.2.1.6). Catalysed by acetolactate synthase I/II/III large subunit: B1H19_33425, B1H19_28205, B1H19_04450; acetolactate synthase I/III small subunit: B1H19_28210.
L-threo-3-Methylaspartate <=> L-Glutamate (R00262, EC 5.4.99.1). Catalysed by methylaspartate mutase sigma subunit: B1H19_35605; methylaspartate mutase epsilon subunit: B1H19_35590.
Propanoyl-CoA + Glyoxylate <=> L-erythro-3-Methylmalyl-CoA (R00934, EC 4.1.3.24). Catalysed by malyl-CoA/(S)-citramalyl-CoA lyase: B1H19_20540.
Itaconate <=> Itaconyl-CoA. ATP + Itaconate + CoA <=> ADP + Orthophosphate + Itaconyl-CoA (R02404, EC 6.2.1.5). Catalysed by succinyl-CoA synthetase alpha subunit: B1H19_25150; succinyl-CoA synthetase beta subunit: B1H19_25145.
Itaconyl-CoA <=> Itaconate. Succinyl-CoA + Itaconate <=> Succinate + Itaconyl-CoA (R02407, EC 2.8.3.-). Catalysed by itaconate CoA-transferase: B1H19_06025.
(3S)-Citramalyl-CoA <=> Pyruvate. (3S)-Citramalyl-CoA <=> Acetyl-CoA + Pyruvate (R00237, EC 4.1.3.25). Catalysed by malyl-CoA/(S)-citramalyl-CoA lyase: B1H19_20540.
(S)-2-Methylmalate <=> (3S)-Citramalyl-CoA. Succinyl-CoA + (S)-2-Methylmalate <=> Succinate + (3S)-Citramalyl-CoA (R03154, EC 2.8.3.22). Catalysed by itaconate CoA-transferase: B1H19_06025.

The pathway described above: C5-Branched dibasic acid metabolism - Streptomyces gilvosporeus
KEGG pathway sgv00660
Class: Metabolism > Carbohydrate metabolism
